Cysteine Metabolism in Methylophilus rhizosphaerae CBMB127
Subsystem of EMBL GEMs Methylophilus rhizosphaerae CBMB127, a genome-scale metabolic model of Methylophilus rhizosphaerae CBMB127. It holds 12 reactions and 18 genes.
The model file names no subsystems; reactions are grouped by the subsystem or pathway that their identifiers have in BiGG, VMH, KEGG or MetaCyc, so a group may be only a fragment of its pathway.

- Cys-Gly + H2O => L-Cysteine + Glycine in the cytosol. Alanyl aminopeptidase (cys-gly) (EC 3.4.13.18), encoded by WP_091471117.1 or WP_091471188.1 or WP_091471705.1 or WP_091472000.1.
- L-Cysteine => L-Alanine + Sulfur in the cytosol. Cysteine desulfurase, encoded by WP_091471117.1.
- ATP + GTP + H2O + Sulfate => Adenosine 5'-phosphosulfate + GDP + Phosphate + Diphosphate in the cytosol. Sulfate adenyltransferase (EC 2.7.7.4), encoded by WP_091471946.1 or (WP_091469018.1 and WP_091469021.1).
- Adenosine 5'-phosphosulfate + ATP => ADP + H+ + 3'-Phosphoadenylyl sulfate in the cytosol. Adenylyl-sulfate kinase (EC 2.7.1.25), encoded by WP_091467959.1 or (WP_091469018.1 and WP_091469021.1).
- 3'-Phosphoadenylyl sulfate + Reduced thioredoxin => 2 H+ + Adenosine 3',5'-bisphosphate + Sulfite + Oxidized thioredoxin in the cytosol. Phosphoadenylyl-sulfate reductase (thioredoxin) (EC 1.8.4.8), encoded by WP_019883507.1 or WP_091471108.1.
- H2O + Adenosine 3',5'-bisphosphate => AMP + Phosphate in the cytosol. 3',5'-bisphosphate nucleotidase (EC 3.1.3.7), no gene assigned.
- 5 H+ + 3 NADPH + Sulfite => 3 H2O + Hydrogen sulfide + 3 NADP+ in the cytosol. Sulfite reductase  NADPH2 (EC 1.8.1.2), encoded by WP_091471711.1 and WP_091471712.1.
- O-Acetyl-L-serine + Hydrogen sulfide => Acetate + L-Cysteine + H+ in the cytosol. Cysteine synthase (EC 2.5.1.65), encoded by WP_091469326.1.
- Glutaredoxin (reduced) + 3'-Phosphoadenylyl sulfate => Glutaredoxin (oxidized) + 2 H+ + Adenosine 3',5'-bisphosphate + Sulfite in the cytosol. Phosphoadenylyl-sulfate reductase (glutaredoxin) (EC 1.8.4.8), encoded by WP_091471967.1 or WP_091472451.1.
- Acetyl-CoA + L-Serine <=> O-Acetyl-L-serine + CoA in the cytosol. Serine O-acetyltransferase (EC 2.3.1.30), encoded by WP_091471114.1 or WP_091471138.1.
- O-Acetyl-L-serine + Thiosulfate => Acetate + S-Sulfo-L-cysteine in the cytosol. O-acetyl-L-serine sulfhydrylase (EC 2.5.1.47), encoded by WP_091470306.1.
- 2 Reduced glutathione + S-Sulfo-L-cysteine => L-Cysteine + Oxidized glutathione + H+ + Sulfite in the cytosol. S-sulfo-L-cysteine sulfite lyase, no gene assigned.